Target: Oxr1
Organism: Rattus norvegicus (translated from human by orthology)
Evidence: text mining, prediction, high-throughput screens or automatic expansion of pathway diagrams; not curated as such by hand
Identifier: A0A0G2K7Y2

Text-mined or predicted regulation:
Transcription factors without a cited paper, each regulates transcription of Oxr1: A0A0G2JSI8, A0A0G2JXN7, A0A8I5ZMT2, A0A8I6AKC1, A0A8I6APA0, A6HB98, A6HC66, A6HJ62, A6IHU9, A6IUK8, A6K7B1, Arnt, Atf3, Batf, Bmal1, Cdx2, Cebpb, Creb1, Crem, Elf5, Erg, Esr1, Foxa1, Foxk2, Foxo1, Foxp1, Gata2, Gata6, Grhl2, Gtf2b, Irf1, Maff, Meis1, Nfya, Nme2, Nr1h2, Onecut1, Pou4f2, Prox1, Runx2, Sox11, Sp1, Sp2, Tcf7, Tcf7l2, Terf1, Terf2 [ReMap, DoRothEA confidence D]; A6IXY6 [JASPAR, ReMap, DoRothEA confidence C]; A6JL60, Atf2, Ncoa2, Ncoa3 [ARACNe-GTEx, ReMap, DoRothEA confidence C]; E2f4 [ARACNe-GTEx, PAZAR, DoRothEA confidence D]; Mef2c, Pou2f1 [HOCOMOCO, ReMap, DoRothEA confidence C]; Spi1 [ENCODE-proximal, ReMap, DoRothEA confidence D]